7,8-dihydroneopterin triphosphate biosynthesis in Pseudorhizobium flavum

Class: Cofactor biosynthesis. Proteins placed by automatic annotation (unreviewed entries).

Sub-pathway: 7,8-dihydroneopterin triphosphate from GTP
Step 1 of 1: GTP cyclohydrolase I (EC 3.5.4.16). Genes: folE (HNQ75_001486, A0A7W9YW67)
  GTP + H2O = 7,8-dihydroneopterin 3'-triphosphate + formate + H(+) [RHEA:17473]
